Pathway: One carbon pool by folate - Desulfosporosinus meridiei
KEGG pathway dmi00670
Organism: Desulfosporosinus meridiei (Prokaryotes > Bacteria > Clostridia > Desulfosporosinus)
Genes are placed on KEGG's reference pathway by orthology. The organism may not use every step.
Class: Metabolism > Metabolism of cofactors and vitamins

C1-unit interconversion, prokaryotes (module M00140, complete in this genome)
(1) Tetrahydrofolate <=> 5,10-Methylenetetrahydrofolate. 5,10-Methylenetetrahydrofolate + Glycine + H2O <=> Tetrahydrofolate + L-Serine (R00945, EC 2.1.2.1). Catalysed by glycine hydroxymethyltransferase: Desmer_3361, Desmer_4568.
(2) 5,10-Methylenetetrahydrofolate <=> 5,10-Methenyltetrahydrofolate. 5,10-Methylenetetrahydrofolate + NADP+ <=> 5,10-Methenyltetrahydrofolate + NADPH (R01220, EC 1.5.1.5). Catalysed by methylenetetrahydrofolate dehydrogenase (NADP+) / methenyltetrahydrofolate cyclohydrolase: Desmer_1029.
(3) 5,10-Methenyltetrahydrofolate <=> 10-Formyltetrahydrofolate. 5,10-Methenyltetrahydrofolate + H2O <=> 10-Formyltetrahydrofolate + H+ (R01655, EC 3.5.4.9). Catalysed by methylenetetrahydrofolate dehydrogenase (NADP+) / methenyltetrahydrofolate cyclohydrolase: Desmer_1029; methenyltetrahydrofolate cyclohydrolase: Desmer_1030, Desmer_4008.
(4) 10-Formyltetrahydrofolate <=> Tetrahydrofolate. Tetrahydrofolate + Formate + ATP <=> ADP + Orthophosphate + 10-Formyltetrahydrofolate (R00943, EC 6.3.4.3). Catalysed by formate--tetrahydrofolate ligase: Desmer_0073, Desmer_3484.

Methionine degradation (module M00035, partly present)
(1) L-Methionine => S-Adenosyl-L-methionine. Orthophosphate + Diphosphate + S-Adenosyl-L-methionine <=> ATP + L-Methionine + H2O (R00177, EC 2.5.1.6). Catalysed by S-adenosylmethionine synthetase: Desmer_3789.
(2) S-Adenosyl-L-methionine => S-Adenosyl-L-homocysteine. S-Adenosyl-L-methionine + DNA cytosine <=> S-Adenosyl-L-homocysteine + 5-Methylcytosine in DNA (R04858, EC 2.1.1.37). Catalysed by DNA (cytosine-5)-methyltransferase 1: Desmer_1245.
(3) S-Adenosyl-L-homocysteine => L-Homocysteine. S-Adenosyl-L-homocysteine + H2O <=> Adenosine + L-Homocysteine (R00192, EC 3.13.2.1). Catalysed by adenosylhomocysteinase: Desmer_1658.
(4) L-Serine + L-Homocysteine => L-Cystathionine. Reaction R01290. No gene is listed for this step.

Further reactions
5-Methyltetrahydrofolate <=> Tetrahydrofolate. 5-Methyltetrahydrofolate + L-Homocysteine <=> Tetrahydrofolate + L-Methionine (R00946, EC 2.1.1.13). Catalysed by 5-methyltetrahydrofolate--homocysteine methyltransferase: Desmer_0514.
Tetrahydrofolate <=> 5-Methyltetrahydrofolate. 5-Methyltetrahydrofolate + Co(I) corrinoid protein + H+ <=> Methyl-Co(III) corrinoid protein + Tetrahydrofolate (R02289, EC 2.1.1.378, 2.1.1.385). Catalysed by [methyl-Co(III) glycine betaine-specific corrinoid protein]---tetrahydrofolate methyltransferase: Desmer_0447; [methyl-Co(III) methoxylated-aromatic-compound-specific corrinoid protein]---tetrahydrofolate methyltransferase: Desmer_3054.
Tetrahydrofolate <=> 5,10-Methylenetetrahydrofolate. [Protein]-S8-aminomethyldihydrolipoyllysine + Tetrahydrofolate <=> Dihydrolipoylprotein + 5,10-Methylenetetrahydrofolate + Ammonia (R04125, EC 2.1.2.10). Catalysed by glycine cleavage system T protein (aminomethyltransferase): Desmer_3825.
5,10-Methylenetetrahydrofolate <=> Tetrahydrofolate. 5,10-Methylenetetrahydrofolate + dUMP + NADPH + H+ <=> Tetrahydrofolate + dTMP + NADP+ (R06613, EC 2.1.1.148). Catalysed by thymidylate synthase (FAD): Desmer_0226.
5,10-Methylenetetrahydrofolate => 5-Methyltetrahydrofolate. 5-Methyltetrahydrofolate + NAD+ <=> 5,10-Methylenetetrahydrofolate + NADH + H+ (R07168, EC 1.5.1.54). Catalysed by methylenetetrahydrofolate reductase (NADH): Desmer_1623.
5,10-Methenyltetrahydrofolate => Folinic acid. Folinic acid <=> 5,10-Methenyltetrahydrofolate + H2O (R02300, EC 2.1.2.10). Catalysed by glycine cleavage system T protein (aminomethyltransferase): Desmer_3825.
Folinic acid => 5,10-Methenyltetrahydrofolate. ATP + Folinic acid + H+ <=> ADP + Orthophosphate + 5,10-Methenyltetrahydrofolate (R02301, EC 6.3.3.2). Catalysed by glutamate formiminotransferase / 5-formyltetrahydrofolate cyclo-ligase: Desmer_4009; 5-formyltetrahydrofolate cyclo-ligase: Desmer_0710.
5-Formiminotetrahydrofolate <=> Tetrahydrofolate. 5-Formiminotetrahydrofolate + L-Glutamate <=> Tetrahydrofolate + N-Formimino-L-glutamate (R02287, EC 2.1.2.5). Catalysed by glutamate formiminotransferase / 5-formyltetrahydrofolate cyclo-ligase: Desmer_4009.
5,10-Methenyltetrahydrofolate => Tetrahydrofolate. 5'-Phosphoribosylglycinamide + 5,10-Methenyltetrahydrofolate + H2O <=> 5'-Phosphoribosyl-N-formylglycinamide + Tetrahydrofolate (R04326, EC 2.1.2.2). Catalysed by phosphoribosylglycinamide formyltransferase 1: Desmer_0739.
Folinic acid => Tetrahydrofolate. Folinic acid + L-Glutamate <=> Tetrahydrofolate + N-Formyl-L-glutamate (R03189, EC 2.1.2.5). Catalysed by glutamate formiminotransferase / 5-formyltetrahydrofolate cyclo-ligase: Desmer_4009.
10-Formyltetrahydrofolate <=> Tetrahydrofolate. 10-Formyltetrahydrofolate + 5'-Phosphoribosylglycinamide <=> Tetrahydrofolate + 5'-Phosphoribosyl-N-formylglycinamide (R04325, EC 2.1.2.2). Catalysed by phosphoribosylglycinamide formyltransferase 1: Desmer_0739.
10-Formyltetrahydrofolate <=> Tetrahydrofolate. 10-Formyltetrahydrofolate + 1-(5'-Phosphoribosyl)-5-amino-4-imidazolecarboxamide <=> Tetrahydrofolate + 1-(5'-Phosphoribosyl)-5-formamido-4-imidazolecarboxamide (R04560, EC 2.1.2.3). Catalysed by phosphoribosylaminoimidazolecarboxamide formyltransferase / IMP cyclohydrolase: Desmer_0740.

Other genes on the map
Desmer_3823: glycine cleavage system protein P [K00282; EC 1.4.4.2]
Desmer_3822: glycine cleavage system protein P [K00283; EC 1.4.4.2]
Desmer_1926: dihydrolipoamide dehydrogenase [K00382; EC 1.8.1.4]
Desmer_3859: dihydrolipoamide dehydrogenase [K00382; EC 1.8.1.4]
Desmer_1922: glycine cleavage system H protein [K02437]
Desmer_3824: glycine cleavage system H protein [K02437]

Modules complete in this genome
C1-unit interconversion, prokaryotes (M00140)
Glycine cleavage system (M00621)
